L-serine biosynthesis in Glaucomycena venus

Class: Amino-acid biosynthesis. Proteins placed by automatic annotation (unreviewed entries).

Sub-pathway: L-serine from 3-phospho-D-glycerate
Step 2 of 3: phosphoserine transaminase (EC 2.6.1.52). Genes: MVEN_02065300 (A0A8H7CJC9)
  O-phospho-L-serine + 2-oxoglutarate = 3-phosphooxypyruvate + L-glutamate [RHEA:14329]
  4-(phosphooxy)-L-threonine + 2-oxoglutarate = (R)-3-hydroxy-2-oxo-4-phosphooxybutanoate + L-glutamate [RHEA:16573]
